UMP biosynthesis via de novo pathway in Delftia lacustris

Class: Pyrimidine metabolism. Proteins placed by automatic annotation (unreviewed entries).

Sub-pathway: (S)-dihydroorotate from bicarbonate
Step 1 of 3: carbamoyl-phosphate synthase (glutamine-hydrolyzing) (EC 6.3.5.5); glutaminase (EC 3.5.1.2). Genes: carA (I6G47_31415, A0A7T2YT29)
  hydrogencarbonate + L-glutamine + 2 ATP + H2O = carbamoyl phosphate + L-glutamate + 2 ADP + phosphate + 2 H(+) [RHEA:18633]
  L-glutamine + H2O = L-glutamate + NH4(+) [RHEA:15889]
Step 1 of 3: carbamoyl-phosphate synthase (glutamine-hydrolyzing) (EC 6.3.5.5); carbamoyl-phosphate synthase (ammonia) (EC 6.3.4.16). Genes: carB (I6G47_31420, A0A1H3K515)
  hydrogencarbonate + L-glutamine + 2 ATP + H2O = carbamoyl phosphate + L-glutamate + 2 ADP + phosphate + 2 H(+) [RHEA:18633]
  hydrogencarbonate + NH4(+) + 2 ATP = carbamoyl phosphate + 2 ADP + phosphate + 2 H(+) [RHEA:18029]
Step 2 of 3: aspartate carbamoyltransferase (EC 2.1.3.2). Genes: pyrB (I6G47_16755, A0A1H3QG64)
  carbamoyl phosphate + L-aspartate = N-carbamoyl-L-aspartate + phosphate + H(+) [RHEA:20013]
Step 3 of 3: dihydroorotase (EC 3.5.2.3). Genes: pyrC (I6G47_17625, A0A7T2YN84)
  (S)-dihydroorotate + H2O = N-carbamoyl-L-aspartate + H(+) [RHEA:24296]

Sub-pathway: orotate from (S)-dihydroorotate (quinone route)
Step 1 of 1: dihydroorotate dehydrogenase (quinone) (EC 1.3.5.2). Genes: pyrD (I6G47_04210, A0A7T3DEW3)
  (S)-dihydroorotate + a quinone = orotate + a quinol [RHEA:30187]

Sub-pathway: UMP from orotate
Step 1 of 2: orotate phosphoribosyltransferase (EC 2.4.2.10). Genes: pyrE (I6G47_24020, A0A1H3PVQ6)
  orotidine 5'-phosphate + diphosphate = orotate + 5-phospho-alpha-D-ribose 1-diphosphate [RHEA:10380]
Step 2 of 2: orotidine-5'-phosphate decarboxylase (EC 4.1.1.23). Genes: pyrF (I6G47_20510, A0A1H3FDJ2)
  orotidine 5'-phosphate + H(+) = UMP + CO2 [RHEA:11596]
